Cell wall organisation > sporopollenin > biosynthesis > transcriptional regulator (MS1)
Cardamine hirsuta, MapMan bin assignment (PLAZA 5.0)

Identifier: 21.8.1.1
Parent bin: Cell wall organisation > sporopollenin > biosynthesis

Genes assigned to this bin (1):
- CARHR191300
